One subsystem of Gut microbiome atlas model msp_1291, a genome-scale metabolic model of unclassified Clostridiales Family XIII. Incertae Sedis (metagenomic species pangenome msp_1291): 4 reactions.
The model file names no subsystems; reactions are grouped by the subsystem or pathway that their identifiers have in BiGG, VMH, KEGG or MetaCyc, so a group may be only a fragment of its pathway.

reaction | equation | compartment | EC | gene rule | PMID
ATP:alpha-D-glucose-1-phosphate adenyltransferase | ATP + Glucose-1-phosphate ⇌ PPi + ADPglucose | cytosol | 2.7.7.27 | - | -
UDP-D-glucuronate carboxy-lyase | H+ + UDPglucuronate ⇌ CO2 + UDP-xylose | cytosol | 4.1.1.35 | - | -
1,4-alpha-D-Glucan maltohydrolase | Starch → 4 D-Glucose + Maltose | cytosol | 3.2.1.2 | - | -
Maltose alpha-D-glucosylmutase | Maltose ⇌ TRHL | cytosol | 5.4.99.16 | - | -

Subsystem: Starch and sucrose metabolism